A KEGG organism pathway
Organism: Streptomyces lividans (Prokaryotes > Bacteria > Actinomycetota > Streptomyces)
Genes are placed on KEGG's reference pathway by orthology. The organism may not use every step.

Reactions:
- L-Selenocysteine => L-Alanine + Hydrogen selenide. L-Selenocysteine + Reduced acceptor <=> Hydrogen selenide + L-Alanine + Acceptor (R03599, EC 4.4.1.16). Catalysed by cysteine desulfurase / selenocysteine lyase: csd (SLIV_28110).
- Selenate => Adenylyl selenate. ATP + Selenate <=> Diphosphate + Adenylyl selenate (R04929, EC 2.7.7.4). Catalysed by sulfate adenylyltransferase subunit 1: cysNC (SLIV_07650); sulfate adenylyltransferase subunit 2: mmcV (SLIV_07645).
- Se-Methyl-L-selenocysteine => Methaneselenol. Se-Methyl-L-selenocysteine + H2O <=> Pyruvate + Ammonia + Methaneselenol (R09366, EC 4.4.1.1). Catalysed by cystathionine gamma-lyase: SLIV_18665.
- L-Selenocysteine => L-Selenocystathionine. O-Phosphorylhomoserine + L-Selenocysteine <=> L-Selenocystathionine + Orthophosphate (R04944, EC 2.5.1.48). Catalysed by cystathionine gamma-synthase: metB (SLIV_13600).
- L-Selenocystathionine => Selenohomocysteine. L-Selenocystathionine + H2O <=> Selenohomocysteine + Ammonia + Pyruvate (R04941, EC 4.4.1.13). Catalysed by cysteine-S-conjugate beta-lyase: SLIV_34275, malY (SLIV_35770).
- Selenohomocysteine => L-Selenomethionine. Selenohomocysteine + 5-Methyltetrahydropteroyltri-L-glutamate <=> L-Selenomethionine + Tetrahydropteroyltri-L-glutamate (R09365, EC 2.1.1.13). Catalysed by 5-methyltetrahydrofolate--homocysteine methyltransferase: metH (SLIV_29460).
- L-Selenomethionine => Methaneselenol. L-Selenomethionine + H2O <=> Methaneselenol + Ammonia + 2-Oxobutanoate (R04770, EC 4.4.1.1, 4.4.1.11). Catalysed by cystathionine gamma-lyase: SLIV_18665; methionine-gamma-lyase: SLIV_31320.
- L-Selenomethionine => Selenomethionyl-tRNA(Met). ATP + L-Selenomethionine + tRNA(Met) <=> AMP + Diphosphate + Selenomethionyl-tRNA(Met) (R04773, EC 6.1.1.10). Catalysed by methionyl-tRNA synthetase: SLIV_06245, metG (SLIV_19340).
- L-Selenocysteine => L-Selenocystathionine. O-Succinyl-L-homoserine + L-Selenocysteine <=> L-Selenocystathionine + Succinate (R04946, EC 2.5.1.48). Catalysed by cystathionine gamma-synthase: metB.
- Selenite => Hydrogen selenide. Hydrogen selenide + 3 NADP+ + 3 H2O <=> Selenite + 3 NADPH + 5 H+ (R03596, EC 1.8.1.9). Catalysed by thioredoxin reductase (NADPH): SLIV_02805, trxB (SLIV_18815).
- Methylselenic acid => Methaneselenol. 2 NADPH + 2 H+ + Methylselenic acid <=> 2 NADP+ + 2 H2O + Methaneselenol (R09372, EC 1.8.1.9). Catalysed by thioredoxin reductase (NADPH): SLIV_02805, trxB.

This pathway is Selenocompound metabolism - Streptomyces lividans.
KEGG pathway slv00450
Class: Metabolism > Metabolism of other amino acids
